MapMan bin: Solute transport > channels > MIP family > plasma membrane intrinsic protein (PIP)
Species: Gossypium hirsutum
Database: MapMan bin assignment (PLAZA 5.0)
Identifier: 24.3.1.2
Parent bin: Solute transport > channels > MIP family

Genes assigned to this bin (49):
- Gohir.D10G214100
- Gohir.D10G089200
- Gohir.D08G008200
- Gohir.D01G203900
- Gohir.D01G203800
- Gohir.D06G169900
- Gohir.A01G002300
- Gohir.A10G205800
- Gohir.D11G093600
- Gohir.A05G103200
- Gohir.A08G000064
- Gohir.D13G113500
- Gohir.A10G233400
- Gohir.D01G001900
- Gohir.D08G215400
- Gohir.A10G233300
- Gohir.D02G226500
- Gohir.D08G201700
- Gohir.D01G160500
- Gohir.D05G102900
- Gohir.A04G074500
- Gohir.A01G169400
- Gohir.A08G183200
- Gohir.A01G215200
- Gohir.D11G348000
- Gohir.A03G017000
- Gohir.D03G150900
- Gohir.A03G205200
- Gohir.A11G172700
- Gohir.D10G245600
- Gohir.D10G245500
- Gohir.A01G215300
- Gohir.A10G233200
- Gohir.D04G113366
- Gohir.A09G164100
- Gohir.D09G159600
- Gohir.A11G329000
- Gohir.A06G164300
- Gohir.D09G145700
- Gohir.A11G089300
- Gohir.A13G016300
- Gohir.D03G134500
- Gohir.A03G033800
- Gohir.A08G198000
- Gohir.D10G245700
- Gohir.A09G149800
- Gohir.A10G098900
- Gohir.D13G017400
- Gohir.D11G179500
